# Enzyme classification > EC_2 transferases > EC_2.1 transferase transferring one-carbon group

Organism: Utricularia gibba
Source: MapMan bin assignment (PLAZA 5.0)

Genes assigned to this bin (13):
unitig_62.g23648, unitig_748.g8672, unitig_0.g899, unitig_748.g7273, unitig_0.g2809, unitig_60.g25663, unitig_0.g2115, unitig_747.g21497, unitig_0.g2513, unitig_77.g31484, unitig_37.g12010, unitig_747.g21876, unitig_749.g14189

Identifier: 50.2.1
Parent bin: Enzyme classification > EC_2 transferases
